Organism: Beta vulgaris
Source: MapMan bin assignment (PLAZA 5.0)

Factor (1):
EL10Ac1g02084

MapMan bin: Cellular respiration > oxidative phosphorylation > NADH dehydrogenase complex > assembly
Identifier: 2.4.1.5
Parent bin: Cellular respiration > oxidative phosphorylation > NADH dehydrogenase complex
Child terms with annotated genes: Cellular respiration > oxidative phosphorylation > NADH dehydrogenase complex > assembly > assembly factor (CIAF1) (1)
